Carbohydrate-active enzymes of one genome, by CAZy family (locus or protein name [GenBank protein]).
Glycoside Hydrolases (GH) in 35 proteins; GlycosylTransferases (GT) in 32 proteins; Carbohydrate Esterases (CE) in 14 proteins; Carbohydrate-Binding Modules (CBM) in 4 proteins

GH2
  MHAS_00454 (CbgA) [VCT88770.1]
GH3
  MHAS_00139 (Nagz_2) (fragment) [VCT88459.1]
  MHAS_00138 (Nagz_1) (fragment) [VCT88458.1]
  MHAS_04572 [VCT92837.1]
GH6
  MHAS_04313 (CenA) [VCT92583.1]
GH13
  MHAS_01130 (MalL) [VCT89437.1]
  MHAS_01845 (NplT) [VCT90141.1]
  MHAS_02677 (GlgE) [VCT90967.1]
  MHAS_02075 (TreY) [VCT90370.1]
  MHAS_04383 (TreS) [VCT92653.1]
GH15
  MHAS_01326 [VCT89630.1]
GH16
  MHAS_04303 (GlcA) [VCT92573.1]
GH19
  MHAS_01166 [VCT89473.1]
GH38
  MHAS_00177 (MngB) [VCT88493.1]
GH57
  MHAS_00913 [VCT89226.1]
GH63
  glucosylglycerate hydrolase (MhGgH; GgH; MHAS_04250) [VCT92520.1]
GH65
  MHAS_00387 [VCT88703.1]
GH76
  MHAS_04693 [VCT92956.1]
GH77
  MHAS_01788 (MalQ) [VCT90084.1]
GH176
  MHAS_03470 [VCT91751.1]
GH178
  3-O-methylmannan endo-α-1,4-mannosidase (MmpH; MHAS_04404) [VCT92674.1]
GH183
  MHAS_00036 [VCT88356.1]
  MHAS_03657 [VCT91933.1]
  MHAS_01432 [VCT89734.1]
  MHAS_03917 [VCT92191.1]
GHnc
  MHAS_01238 (RpfE) [VCT89542.1]
  MHAS_01239 (RpfC) [VCT89543.1]
  MHAS_01423 [VCT89725.1]
  MHAS_03291 [VCT91575.1]
  MHAS_02825 [VCT91111.1]
  MHAS_01082 [VCT89392.1]
GT1
  MHAS_02377 (RebG) [VCT90668.1]
GT2
  MHAS_00225 (MftF) [VCT88541.1]
  MHAS_01642 (Ppm1) [VCT89942.1]
  MHAS_00500 (WbbL) [VCT88816.1]
  MHAS_04489 (Glft2) [VCT92758.1]
  MHAS_04514 (Glft1) [VCT92783.1]
  MHAS_04910 [VCT93171.1]
GT4
  MHAS_00912 [VCT89225.1]
  MHAS_00112 (Msha_1) [VCT88432.1]
  MHAS_01520 (PimB) [VCT89821.1]
  MHAS_02841 (GlgM) [VCT91127.1]
  MHAS_04858 (Msha_3) [VCT93120.1]
  MHAS_02272 (Pima_1) [VCT90567.1]
  MHAS_03471 (Pima_2) [VCT91752.1]
  MHAS_04565 [VCT92830.1]
  GDP-Man : 3-O-methylmannan α-1,4-mannosyltransferase (ManT; MHAS_04402) [VCT92672.1]
GT20
  MHAS_03678 (OtsA) [VCT91954.1]
GT28
  MHAS_01547 (MurG) [VCT89848.1]
GT35
  MHAS_02676 (GlgP) [VCT90966.1]
GT39
  MHAS_03331 (PmT) [VCT91614.1]
GT51
  MHAS_03880 (Pona1_1) [VCT92155.1]
  MHAS_04261 (Pona1_2) [VCT92531.1]
GT53
  MHAS_04502 (EmbA) [VCT92771.1]
  MHAS_04503 (EmbC) [VCT92772.1]
  MHAS_04501 (EmbB) [VCT92770.1]
GT81
  MHAS_02845 (GpgS) [VCT91131.1]
GT85
  MHAS_04504 (AftA) [VCT92773.1]
GT87
  MHAS_01527 [VCT89828.1]
  MHAS_02887 (PimE) (fragment) [VCT91173.1]
GT89
  MHAS_04492 (AftB) [VCT92761.1]
GT119
  MHAS_01546 (FtsW) [VCT89847.1]
  MHAS_04205 (RodA) [VCT92477.1]
CE1
  MHAS_00637 (Fbpb_1) [VCT88952.1]
  MHAS_00109 (Fbpc_1) [VCT88429.1]
  MHAS_04493 (Fbpb_2) [VCT92762.1]
  MHAS_01844 (Fbpc_3) [VCT90140.1]
  MHAS_01874 (Fbpc_4) [VCT90170.1]
  MHAS_04494 [VCT92763.1]
CE4
  MHAS_03557 (PgdA) [VCT91838.1]
CE5
  MHAS_00317 (Cut3_1) [VCT88633.1]
  MHAS_00318 (Cut3_2) [VCT88634.1]
  MHAS_00315 (Cut2) [VCT88631.1]
  MHAS_03662 [VCT91938.1]
  MHAS_01841 (fragment) [VCT90137.1]
CE14
  MHAS_03239 (McA) [VCT91524.1]
  MHAS_02882 (MshB) [VCT91168.1]
CBM48+GH13
  MHAS_02678 (GlgB) [VCT90968.1]
  MHAS_02074 (Glgx_1) [VCT90369.1]
  MHAS_04386 (Glgx_2) [VCT92656.1]
  MHAS_02076 (TreZ) [VCT90371.1]

Together, these records describe Mycolicibacterium hassiacum DSM 44199.